Organism: Cucumis sativus
Source: MapMan bin assignment (MapMan store resource 536)

Genes assigned to this bin (12):
csav3_1g038920 csav3_3g004080 csav3_3g004250 csav3_3g004260 csav3_3g004270 csav3_3g004280 csav3_3g035490 csav3_4g004940 csav3_5g006310 csav3_6g009670 csav3_7g028980 csav3_ung179380

MapMan bin: RNA biosynthesis > transcriptional regulation > NF-Y transcription factor complex > component NF-YB
Identifier: 15.5.49.2
Parent bin: RNA biosynthesis > transcriptional regulation > NF-Y transcription factor complex
